Epiphyas postvittana nucleopolyhedrovirus

Carbohydrate-active enzymes of this genome, by CAZy family (locus or protein name [GenBank protein]).
Taxonomy ID: 70600
Lineage: Viruses; Viruses incertae sedis; Naldaviricetes; Lefavirales; Baculoviridae; Alphabaculovirus; Alphabaculovirus eppostvittanae
Glycoside Hydrolases (GH) in 1 proteins; GlycosylTransferases (GT) in 1 proteins; Polysaccharide Lyases (PL) in 1 proteins; Auxiliary Activitys (AA) in 1 proteins; Carbohydrate-Binding Modules (CBM) in 2 proteins

GH18 (1): exochitinase (Chi;Orf110) [AAK85674.1]
GT1 (1): ORF12 [AAK85576.1]
PL23 (1): EpnVgp043 (Odv-e66) [NP_203211.1]
AA10 (1): EpnVgp058 (Gp37;ORF57) [AAK85621.1]
CBM14 (2): ORF127 [AAK85691.1]; ORF75 [AAK85639.1]